Organism: Micractinium conductrix. Proteins placed by automatic annotation (unreviewed entries).

Sub-pathway: chorismate from D-erythrose 4-phosphate and phosphoenolpyruvate
Step 1 of 7: 3-deoxy-7-phosphoheptulonate synthase (EC 2.5.1.54). Genes: C2E20_5398 (A0A2P6VBF0)
  D-erythrose 4-phosphate + phosphoenolpyruvate + H2O = 7-phospho-2-dehydro-3-deoxy-D-arabino-heptonate + phosphate [RHEA:14717]
Step 6 of 7: 3-phosphoshikimate 1-carboxyvinyltransferase (EC 2.5.1.19). Genes: C2E20_6577 (A0A2P6V703)
  3-phosphoshikimate + phosphoenolpyruvate = 5-O-(1-carboxyvinyl)-3-phosphoshikimate + phosphate [RHEA:21256]
Step 7 of 7: chorismate synthase (EC 4.2.3.5). Genes: C2E20_2732 (A0A2P6VJ55)
  5-O-(1-carboxyvinyl)-3-phosphoshikimate = chorismate + phosphate [RHEA:21020]

Not placed at a step:
Other members. Genes: C2E20_1162 (A0A2P6VNH2)

Pathway: chorismate biosynthesis (metabolic intermediate biosynthesis) in Micractinium conductrix.
